Organism: Diaphorobacter aerolatus. Proteins placed by automatic annotation (unreviewed entries).

Sub-pathway: L-homoserine from L-aspartate
Step 1 of 3: aspartate kinase (EC 2.7.2.4). Genes: H9K75_03820 (A0A7H0GLR8)
  L-aspartate + ATP = 4-phospho-L-aspartate + ADP [RHEA:23776]
Step 2 of 3: aspartate-semialdehyde dehydrogenase (EC 1.2.1.11). Genes: asd (H9K75_07160, A0A7H0GN37)
  L-aspartate 4-semialdehyde + phosphate + NADP(+) = 4-phospho-L-aspartate + NADPH + H(+) [RHEA:24284]

Not placed at a step:
Other members. Genes: H9K75_07050 (A0A7H0GN21)

Pathway: L-methionine biosynthesis via de novo pathway (amino-acid biosynthesis) in Diaphorobacter aerolatus.
